Tricarboxylic acid cycle in Podargus strigoides

Class: Carbohydrate metabolism. Proteins placed by automatic annotation (unreviewed entries).

Sub-pathway: isocitrate from oxaloacetate
Step 1 of 2: citrate synthase (unknown stereospecificity) (EC 2.3.3.16); citrate (Si)-synthase (EC 2.3.3.1). Genes: Cs (PODSTR_R10511, A0A7L4GUI8)
  oxaloacetate + acetyl-CoA + H2O = citrate + CoA + H(+) [RHEA:16845]

Sub-pathway: succinate from succinyl-CoA (ligase route)
Step 1 of 1: succinate--CoA ligase (ADP-forming) (EC 6.2.1.5). Genes: Sucla2 (PODSTR_R06517, A0A7L4HAA9)
  succinate + ATP + CoA = succinyl-CoA + ADP + phosphate [RHEA:17661]

Sub-pathway: fumarate from succinate (eukaryal route)
Step 1 of 1: succinate dehydrogenase (EC 1.3.5.1). Genes: Sdhb (PODSTR_R11705, A0A7L4GHD7)
  a quinone + succinate = fumarate + a quinol [RHEA:40523]
Step 1 of 1: succinate dehydrogenase (EC 1.3.5.1). Genes: Sdha (PODSTR_R03553, A0A7L4GSB5)
  a quinone + succinate = fumarate + a quinol [RHEA:40523]
  (S)-malate + a quinone = enol-oxaloacetate + a quinol [RHEA:79831]
  (R)-malate + a quinone = enol-oxaloacetate + a quinol [RHEA:79827]
  a ubiquinone + succinate = a ubiquinol + fumarate [RHEA:13713]

Sub-pathway: (S)-malate from fumarate
Step 1 of 1: fumarate hydratase (EC 4.2.1.2). Genes: Fh (PODSTR_R03558, A0A7L4GSC5)
  (S)-malate = fumarate + H2O [RHEA:12460]
